Organism: Pseudooceanicola lipolyticus. Proteins placed by automatic annotation (unreviewed entries).

Sub-pathway: IMP from 5-formamido-1-(5-phospho-D-ribosyl)imidazole-4-carboxamide
Step 1 of 1: IMP cyclohydrolase (EC 3.5.4.10); phosphoribosylaminoimidazolecarboxamide formyltransferase (EC 2.1.2.3). Genes: purH (CVM52_12825, A0A2M8J0J3)
  IMP + H2O = 5-formamido-1-(5-phospho-D-ribosyl)imidazole-4-carboxamide [RHEA:18445]
  (6R)-10-formyltetrahydrofolate + 5-amino-1-(5-phospho-beta-D-ribosyl)imidazole-4-carboxamide = 5-formamido-1-(5-phospho-D-ribosyl)imidazole-4-carboxamide + (6S)-5,6,7,8-tetrahydrofolate [RHEA:22192]

Sub-pathway: N(1)-(5-phospho-D-ribosyl)glycinamide from 5-phospho-alpha-D-ribose 1-diphosphate
Step 1 of 2: amidophosphoribosyltransferase (EC 2.4.2.14). Genes: purF (CVM52_12295, A0A2M8J0X8)
  5-phospho-beta-D-ribosylamine + L-glutamate + diphosphate = 5-phospho-alpha-D-ribose 1-diphosphate + L-glutamine + H2O [RHEA:14905]
Step 2 of 2: phosphoribosylamine--glycine ligase (EC 6.3.4.13). Genes: purD (CVM52_13195, A0A2M8J0D2)
  5-phospho-beta-D-ribosylamine + glycine + ATP = N(1)-(5-phospho-beta-D-ribosyl)glycinamide + ADP + phosphate + H(+) [RHEA:17453]

Sub-pathway: N(2)-formyl-N(1)-(5-phospho-D-ribosyl)glycinamide from N(1)-(5-phospho-D-ribosyl)glycinamide (10-formyl THF route)
Step 1 of 1: phosphoribosylglycinamide formyltransferase 1 (EC 2.1.2.2). Genes: purN (CVM52_06790, A0A2M8J3W4)
  N(1)-(5-phospho-beta-D-ribosyl)glycinamide + (6R)-10-formyltetrahydrofolate = N(2)-formyl-N(1)-(5-phospho-beta-D-ribosyl)glycinamide + (6S)-5,6,7,8-tetrahydrofolate + H(+) [RHEA:15053]

Sub-pathway: 5-amino-1-(5-phospho-D-ribosyl)imidazole from N(2)-formyl-N(1)-(5-phospho-D-ribosyl)glycinamide
Step 1 of 2: phosphoribosylformylglycinamidine synthase (EC 6.3.5.3). Genes: purS (CVM52_06740, A0A2M8J3W3), purL (CVM52_06715, A0A2M8J3Z5)
  N(2)-formyl-N(1)-(5-phospho-beta-D-ribosyl)glycinamide + L-glutamine + ATP + H2O = 2-formamido-N(1)-(5-O-phospho-beta-D-ribosyl)acetamidine + L-glutamate + ADP + phosphate + H(+) [RHEA:17129]
Step 1 of 2: phosphoribosylformylglycinamidine synthase (EC 6.3.5.3); glutaminase (EC 3.5.1.2). Genes: purQ (CVM52_06735, A0A2M8J3V2)
  N(2)-formyl-N(1)-(5-phospho-beta-D-ribosyl)glycinamide + L-glutamine + ATP + H2O = 2-formamido-N(1)-(5-O-phospho-beta-D-ribosyl)acetamidine + L-glutamate + ADP + phosphate + H(+) [RHEA:17129]
  L-glutamine + H2O = L-glutamate + NH4(+) [RHEA:15889]
Step 2 of 2: phosphoribosylformylglycinamidine cyclo-ligase (EC 6.3.3.1). Genes: purM (CVM52_06795, A0A2M8J3X4)
  2-formamido-N(1)-(5-O-phospho-beta-D-ribosyl)acetamidine + ATP = 5-amino-1-(5-phospho-beta-D-ribosyl)imidazole + ADP + phosphate + H(+) [RHEA:23032]

Sub-pathway: 5-amino-1-(5-phospho-D-ribosyl)imidazole-4-carboxylate from 5-amino-1-(5-phospho-D-ribosyl)imidazole (N5-CAIR route)
Step 1 of 2: 5-(carboxyamino)imidazole ribonucleotide synthase (EC 6.3.4.18). Genes: purK (CVM52_05630, A0A2M8J4L7)
  5-amino-1-(5-phospho-beta-D-ribosyl)imidazole + hydrogencarbonate + ATP = 5-carboxyamino-1-(5-phospho-D-ribosyl)imidazole + ADP + phosphate + 2 H(+) [RHEA:19317]
Step 2 of 2: 5-(carboxyamino)imidazole ribonucleotide mutase (EC 5.4.99.18). Genes: purE (CVM52_05635, A0A2M8J4L2)
  5-carboxyamino-1-(5-phospho-D-ribosyl)imidazole + H(+) = 5-amino-1-(5-phospho-D-ribosyl)imidazole-4-carboxylate [RHEA:13193]

Sub-pathway: 5-amino-1-(5-phospho-D-ribosyl)imidazole-4-carboxamide from 5-amino-1-(5-phospho-D-ribosyl)imidazole-4-carboxylate
Step 1 of 2: phosphoribosylaminoimidazolesuccinocarboxamide synthase (EC 6.3.2.6). Genes: purC (CVM52_06745, A0A2M8J3V7)
  5-amino-1-(5-phospho-D-ribosyl)imidazole-4-carboxylate + L-aspartate + ATP = (2S)-2-[5-amino-1-(5-phospho-beta-D-ribosyl)imidazole-4-carboxamido]succinate + ADP + phosphate + 2 H(+) [RHEA:22628]
Step 2 of 2: adenylosuccinate lyase (EC 4.3.2.2). Genes: CVM52_10430 (A0A2M8J1Y6)
  N(6)-(1,2-dicarboxyethyl)-AMP = fumarate + AMP [RHEA:16853]
  (2S)-2-[5-amino-1-(5-phospho-beta-D-ribosyl)imidazole-4-carboxamido]succinate = 5-amino-1-(5-phospho-beta-D-ribosyl)imidazole-4-carboxamide + fumarate [RHEA:23920]

Sub-pathway: formate from 10-formyl-5,6,7,8-tetrahydrofolate
Step 1 of 1: formyltetrahydrofolate deformylase (EC 3.5.1.10). Genes: purU (CVM52_24055, A0A2M8IUA9), purU (CVM52_18805, A0A2M8IX71)
  (6R)-10-formyltetrahydrofolate + H2O = (6S)-5,6,7,8-tetrahydrofolate + formate + H(+) [RHEA:19833]

Pathway: IMP biosynthesis via de novo pathway (purine metabolism) in Pseudooceanicola lipolyticus.
